Organism: Cicer arietinum
Source: PlantRegMap
Method: promoter motif matches that lie in conserved elements or pass the FunTFBS conservation filter

Targets with a functional binding site (FunTFBS) (30):
LOC101488992, LOC101489640, LOC101489957, LOC101491017, LOC101491245, LOC101492156, LOC101492377, LOC101495699, LOC101496094, LOC101496247, LOC101499805, LOC101500137, LOC101500368, LOC101500449, LOC101501041, LOC101501613, LOC101501714, LOC101502106, LOC101503733, LOC101506831, LOC101507166, LOC101507248, LOC101510582, LOC101511218, LOC101511365,
LOC101512464, LOC101514854, LOC101515664, LOC105851349, UGT87E3

Targets with a motif in a conserved element (124):
atpA, LOC101488239, LOC101488322, LOC101488540, LOC101489008, LOC101489665, LOC101490465, LOC101490819, LOC101491174, LOC101491253, LOC101491374, LOC101491452, LOC101491932, LOC101492276, LOC101492297, LOC101492511, LOC101492593, LOC101492642, LOC101492654, LOC101492867, LOC101492957, LOC101492978, LOC101493199, LOC101493573, LOC101493785,
LOC101494130, LOC101494196, LOC101494410, LOC101494499, LOC101494512, LOC101494778, LOC101495159, LOC101495234, LOC101495397, LOC101495632, LOC101495944, LOC101496011, LOC101496193, LOC101496251, LOC101496432, LOC101496612, LOC101496811, LOC101496952, LOC101497061, LOC101497230, LOC101497332, LOC101497500, LOC101497579, LOC101497727, LOC101497736,
LOC101498004, LOC101498063, LOC101498288, LOC101498308, LOC101498583, LOC101498653, LOC101498988, LOC101499308, LOC101499478, LOC101499709, LOC101499806, LOC101500032, LOC101500185, LOC101500219, LOC101500635, LOC101500851, LOC101501016, LOC101501555, LOC101501956, LOC101502035, LOC101502153, LOC101502261, LOC101502895, LOC101503109, LOC101503226,
LOC101503386, LOC101503865, LOC101503915, LOC101504089, LOC101504154, LOC101504159, LOC101504217, LOC101504662, LOC101505843, LOC101505889, LOC101505972, LOC101506233, LOC101506245, LOC101506248, LOC101506966, LOC101506993, LOC101507074, LOC101507295, LOC101507428, LOC101507516, LOC101507823, LOC101507826, LOC101508428, LOC101508505, LOC101509263,
LOC101509341, LOC101509419, LOC101509474, LOC101509554, LOC101509563, LOC101509704, LOC101509934, LOC101510230, LOC101510468, LOC101510527, LOC101510653, LOC101510879, LOC101511301, LOC101512877, LOC101513013, LOC101513023, LOC101515232, LOC101515528, LOC105851356, LOC105851510, LOC105852479, LOC105853049, TRNAL-UAG, TRNAN-GUU

Regulon: LOC101494682 targets
Product: transcription factor VIP1
